# Coenzyme metabolism > FMN/FAD biosynthesis > pyrimidine phosphatase (PyrP)

Organism: Zea mays
Source: MapMan bin assignment (PLAZA 5.0)

Genes assigned to this bin (2):
- LOC100285779 (uncharacterized LOC100285779)
- LOC541872 (inhibitor of striate 1)

Identifier: 7.10.6
Parent bin: Coenzyme metabolism > FMN/FAD biosynthesis
